Thiamine diphosphate biosynthesis in Gemmatirosa kalamazoonensis

Class: Cofactor biosynthesis. Proteins placed by automatic annotation (unreviewed entries).

Sub-pathway: thiamine diphosphate from thiamine phosphate
Step 1 of 1: thiamine-phosphate kinase (EC 2.7.4.16). Genes: thiL (J421_3009, W0RID6)
  thiamine phosphate + ATP = thiamine diphosphate + ADP [RHEA:15913]

Not placed at a step:
Other members. Genes: J421_1233 (W0REM1)
